# Glycolysis / Gluconeogenesis - Clostridium fermenticellae
KEGG pathway cfer00010
Organism: Clostridium fermenticellae (Prokaryotes > Bacteria > Clostridia > Clostridium)
Derived from the reference map by orthology, which does not show that the pathway is active here.
Class: Metabolism > Carbohydrate metabolism

Glycolysis is the process of converting glucose into pyruvate and generating small amounts of ATP (energy) and NADH (reducing power). It is a central pathway that produces important precursor metabolites: six-carbon compounds of glucose-6P and fructose-6P and three-carbon compounds of glycerone-P, glyceraldehyde-3P, glycerate-3P, phosphoenolpyruvate, and pyruvate. Acetyl-CoA, another important precursor metabolite, is produced by oxidative decarboxylation of pyruvate. When the enzyme genes of this pathway are examined in completely sequenced genomes, the reaction steps of three-carbon compounds from glycerone-P to pyruvate form a conserved core module, which is found in almost all organisms and which sometimes contains operon structures in bacterial genomes. Gluconeogenesis is a synthesis pathway of glucose from noncarbohydrate precursors. It is essentially a reversal of glycolysis with minor variations of alternative paths.

Glycolysis (Embden-Meyerhof pathway), glucose => pyruvate (module M00001, complete in this genome):
1. alpha-D-Glucose => alpha-D-Glucose 6-phosphate. ATP + alpha-D-Glucose <=> ADP + alpha-D-Glucose 6-phosphate (R01786, EC 2.7.1.2). Catalysed by glucokinase: D4Z93_01140.
2. alpha-D-Glucose 6-phosphate <=> D-Fructose 6-phosphate (R13199, EC 5.3.1.9). Catalysed by glucose-6-phosphate isomerase: D4Z93_02685.
3. D-Fructose 6-phosphate => D-Fructose 1,6-bisphosphate. ATP + D-Fructose 6-phosphate <=> ADP + D-Fructose 1,6-bisphosphate (R00756, EC 2.7.1.11). Catalysed by 6-phosphofructokinase 1: pfkA (D4Z93_02190).
4. D-Fructose 1,6-bisphosphate <=> Glycerone phosphate + D-Glyceraldehyde 3-phosphate (R01068, EC 4.1.2.13). Catalysed by fructose-bisphosphate aldolase, class II: fba (D4Z93_12305).
5. Glycerone phosphate <=> D-Glyceraldehyde 3-phosphate. D-Glyceraldehyde 3-phosphate <=> Glycerone phosphate (R01015, EC 5.3.1.1). Catalysed by triosephosphate isomerase (TIM): D4Z93_12100.
6. D-Glyceraldehyde 3-phosphate <=> 3-Phospho-D-glyceroyl phosphate. D-Glyceraldehyde 3-phosphate + Orthophosphate + NAD+ <=> 3-Phospho-D-glyceroyl phosphate + NADH + H+ (R01061, EC 1.2.1.12, 1.2.1.59). Catalysed by glyceraldehyde 3-phosphate dehydrogenase (phosphorylating): gap (D4Z93_12110); glyceraldehyde-3-phosphate dehydrogenase (NAD(P)+) (phosphorylating): gap (D4Z93_07460). Alternatively: D-Glyceraldehyde 3-phosphate + Orthophosphate + NADP+ <=> 3-Phospho-D-glyceroyl phosphate + NADPH + H+ (R01063, EC 1.2.1.59). Catalysed by glyceraldehyde-3-phosphate dehydrogenase (NAD(P)+) (phosphorylating): gap.
7. 3-Phospho-D-glyceroyl phosphate <=> 3-Phospho-D-glycerate. ATP + 3-Phospho-D-glycerate <=> ADP + 3-Phospho-D-glyceroyl phosphate (R01512, EC 2.7.2.3). Catalysed by phosphoglycerate kinase: D4Z93_12105.
8. 3-Phospho-D-glycerate <=> 2-Phospho-D-glycerate. 2-Phospho-D-glycerate <=> 3-Phospho-D-glycerate (R01518, EC 5.4.2.12). Catalysed by 2,3-bisphosphoglycerate-independent phosphoglycerate mutase: D4Z93_12095.
9. 2-Phospho-D-glycerate <=> Phosphoenolpyruvate. 2-Phospho-D-glycerate <=> Phosphoenolpyruvate + H2O (R00658, EC 4.2.1.11). Catalysed by enolase 1/2/3: D4Z93_12090.
10. Phosphoenolpyruvate => Pyruvate. ATP + Pyruvate <=> ADP + Phosphoenolpyruvate (R00200, EC 2.7.1.40). Catalysed by pyruvate kinase: pyk (D4Z93_02195).

Gluconeogenesis, oxaloacetate => fructose-6P (module M00003, complete in this genome):
1. Oxaloacetate => Phosphoenolpyruvate. ATP + Oxaloacetate <=> ADP + Phosphoenolpyruvate + CO2 (R00341, EC 4.1.1.49). Catalysed by phosphoenolpyruvate carboxykinase (ATP): pckA (D4Z93_11420).
2. Phosphoenolpyruvate <=> 2-Phospho-D-glycerate. Reaction R00658 (D4Z93_12090), as in step 9 of module M00001.
3. 2-Phospho-D-glycerate <=> 3-Phospho-D-glycerate. Reaction R01518 (D4Z93_12095), as in step 8 of module M00001.
4. 3-Phospho-D-glycerate <=> 3-Phospho-D-glyceroyl phosphate. Reaction R01512 (D4Z93_12105), as in step 7 of module M00001.
5. 3-Phospho-D-glyceroyl phosphate <=> D-Glyceraldehyde 3-phosphate. Reaction R01061 (gap), as in step 6 of module M00001. Alternatively: Reaction R01063 (gap), as in step 6 of module M00001.
6. D-Glyceraldehyde 3-phosphate <=> Glycerone phosphate. Reaction R01015 (D4Z93_12100), as in step 5 of module M00001.
7. Glycerone phosphate + D-Glyceraldehyde 3-phosphate <=> D-Fructose 1,6-bisphosphate. Reaction R01068 (fba), as in step 4 of module M00001.
8. D-Fructose 1,6-bisphosphate => D-Fructose 6-phosphate. D-Fructose 1,6-bisphosphate + H2O <=> D-Fructose 6-phosphate + Orthophosphate (R00762, EC 3.1.3.11). Catalysed by fructose-1,6-bisphosphatase III: D4Z93_05040.

Further reactions:
Pyruvate <=> Acetyl-CoA. 2 Reduced ferredoxin + Acetyl-CoA + CO2 + 2 H+ <=> 2 Oxidized ferredoxin + Pyruvate + CoA (R01196, EC 1.2.7.1, 1.2.7.11). Catalysed by pyruvate ferredoxin oxidoreductase alpha subunit: porA (D4Z93_08295), porA (D4Z93_11825), D4Z93_04995; pyruvate ferredoxin oxidoreductase beta subunit: D4Z93_08290, D4Z93_11830, D4Z93_05000; pyruvate ferredoxin oxidoreductase delta subunit: D4Z93_08300, D4Z93_11820, D4Z93_04990; pyruvate ferredoxin oxidoreductase gamma subunit: D4Z93_08305, D4Z93_11815, D4Z93_04985; 2-oxoglutarate/2-oxoacid ferredoxin oxidoreductase subunit alpha: vorB (D4Z93_07565), vorB (D4Z93_08935), vorB (D4Z93_01630); 2-oxoglutarate/2-oxoacid ferredoxin oxidoreductase subunit beta: D4Z93_07560, D4Z93_08930, D4Z93_01635; pyruvate-ferredoxin/flavodoxin oxidoreductase: nifJ (D4Z93_09400), nifJ (D4Z93_09485).
Enzyme N6-(dihydrolipoyl)lysine <=> Enzyme N6-(lipoyl)lysine. Enzyme N6-(dihydrolipoyl)lysine + NAD+ <=> Enzyme N6-(lipoyl)lysine + NADH + H+ (R07618, EC 1.8.1.4). Catalysed by dihydrolipoyl dehydrogenase: lpdA (D4Z93_03060).
beta-D-Glucose => beta-D-Glucose 6-phosphate. ATP + beta-D-Glucose <=> ADP + beta-D-Glucose 6-phosphate (R01600, EC 2.7.1.2). Catalysed by glucokinase: D4Z93_01140.
alpha-D-Glucose 6-phosphate <=> beta-D-Glucose 6-phosphate (R02739, EC 5.3.1.9). Catalysed by glucose-6-phosphate isomerase: D4Z93_02685.
alpha-D-Glucose 6-phosphate <=> beta-D-Fructose 6-phosphate (R02740, EC 5.3.1.9). Catalysed by glucose-6-phosphate isomerase: D4Z93_02685.
Pyruvate <=> Phosphoenolpyruvate. ATP + Pyruvate + Orthophosphate <=> AMP + Phosphoenolpyruvate + Diphosphate (R00206, EC 2.7.9.1). Catalysed by pyruvate, orthophosphate dikinase: D4Z93_10735, D4Z93_12965.
Acetyl-CoA => Acetate. ATP + Acetate + CoA <=> ADP + Acetyl-CoA + Orthophosphate (R00229, EC 6.2.1.13). Catalysed by acetate---CoA ligase (ADP-forming): D4Z93_07550.
(S)-Lactate <=> Pyruvate. (S)-Lactate + NAD+ <=> Pyruvate + NADH + H+ (R00703, EC 1.1.1.27). Catalysed by L-lactate dehydrogenase: D4Z93_01685.
D-Glucose 1-phosphate <=> alpha-D-Glucose 6-phosphate (R00959, EC 5.4.2.2). Catalysed by phosphoglucomutase: D4Z93_04380.

Compounds on the reference map, across all species:
Pyruvate; Acetyl-CoA; D-Glucose; Acetate; Oxaloacetate; Thiamin diphosphate; Phosphoenolpyruvate; Acetaldehyde; D-Fructose 6-phosphate; D-Glucose 1-phosphate; Glycerone phosphate; D-Glyceraldehyde 3-phosphate; (S)-Lactate; 3-Phospho-D-glycerate; beta-D-Glucose; 3-Phospho-D-glyceroyl phosphate; alpha-D-Glucose; D-Fructose 1,6-bisphosphate; Ethanol; 2-Phospho-D-glycerate; alpha-D-Glucose 6-phosphate; 2,3-Bisphospho-D-glycerate; beta-D-Glucose 6-phosphate; Salicin; 2-(alpha-Hydroxyethyl)thiamine diphosphate; Arbutin; Arbutin 6-phosphate; Salicin 6-phosphate; Enzyme N6-(lipoyl)lysine; Enzyme N6-(dihydrolipoyl)lysine; [Dihydrolipoyllysine-residue acetyltransferase] S-acetyldihydrolipoyllysine

Modules complete in this genome:
Glycolysis, core module involving three-carbon compounds (M00002)
Gluconeogenesis, oxaloacetate => fructose-6P (M00003)
Glycolysis (Embden-Meyerhof pathway), glucose => pyruvate (M00001)
Pyruvate oxidation, pyruvate => acetyl-CoA (M00307)

Related pathways:
Citrate cycle (TCA cycle); Pentose phosphate pathway; Starch and sucrose metabolism; Pyruvate metabolism; Propanoate metabolism; Carbon fixation by Calvin cycle
